# Glycerophospholipid metabolism - Snodgrassella alvi
KEGG pathway salv00564
Organism: Snodgrassella alvi (Prokaryotes > Bacteria > Betaproteobacteria > Snodgrassella)
Derived from the reference map by orthology, which does not show that the pathway is active here.
Only part of this genome's gene assignments is listed here.
Class: Metabolism > Lipid metabolism

[Phosphatidylethanolamine (PE) biosynthesis, PA => PS => PE (module M00093, complete in this genome)]
Step 1: Phosphatidate => CDP-diacylglycerol. CTP + Phosphatidate <=> Diphosphate + CDP-diacylglycerol (R01799, EC 2.7.7.41). Catalysed by phosphatidate cytidylyltransferase: SALWKB2_0044, SALWKB2_0282.
Step 2: CDP-diacylglycerol => Phosphatidylserine. CDP-diacylglycerol + L-Serine <=> CMP + Phosphatidylserine (R01800, EC 2.7.8.8). Catalysed by CDP-diacylglycerol---serine O-phosphatidyltransferase: SALWKB2_1687.
Step 3: Phosphatidylserine => Phosphatidylethanolamine. Phosphatidylserine <=> Phosphatidylethanolamine + CO2 (R02055, EC 4.1.1.65). Catalysed by phosphatidylserine decarboxylase: SALWKB2_1689.

[Further reactions]
* 1,2-Diacyl-sn-glycerol => Phosphatidate. ATP + 1,2-Diacyl-sn-glycerol <=> ADP + Phosphatidate (R02240, EC 2.7.1.107). Catalysed by diacylglycerol kinase (ATP): SALWKB2_1384.
* sn-Glycerol 3-phosphate <=> Glycerone phosphate. sn-Glycerol 3-phosphate + NAD+ <=> Glycerone phosphate + NADH + H+ (R00842, EC 1.1.1.94). Catalysed by glycerol-3-phosphate dehydrogenase (NAD(P)+): SALWKB2_1837.
* 1-Acyl-sn-glycerol 3-phosphate => Phosphatidate. Phosphatidate + CoA <=> 1-Acyl-sn-glycerol 3-phosphate + Acyl-CoA (R02241, EC 2.3.1.51). Catalysed by 1-acyl-sn-glycerol-3-phosphate acyltransferase: SALWKB2_0993, SALWKB2_1003.
* sn-Glycerol 3-phosphate <=> Glycerone phosphate. sn-Glycerol 3-phosphate + NADP+ <=> Glycerone phosphate + NADPH + H+ (R00844, EC 1.1.1.94). Catalysed by glycerol-3-phosphate dehydrogenase (NAD(P)+): SALWKB2_1837.
* sn-Glycerol 3-phosphate => 1-Acyl-sn-glycerol 3-phosphate. Acyl phosphate + sn-Glycerol 3-phosphate <=> 1-Acyl-sn-glycerol 3-phosphate + Orthophosphate (R12241, EC 2.3.1.275). Catalysed by acyl phosphate:glycerol-3-phosphate acyltransferase: SALWKB2_1637.
* CDP-diacylglycerol => Phosphatidylglycerophosphate. CDP-diacylglycerol + sn-Glycerol 3-phosphate <=> CMP + Phosphatidylglycerophosphate (R01801, EC 2.7.8.5). Catalysed by CDP-diacylglycerol---glycerol-3-phosphate 3-phosphatidyltransferase: SALWKB2_1436.
* Phosphatidylglycerophosphate => Phosphatidylglycerol. Phosphatidylglycerophosphate + H2O <=> Phosphatidylglycerol + Orthophosphate (R02029, EC 3.1.3.27). Catalysed by phosphatidylglycerophosphatase A: SALWKB2_0264.
* Phosphatidylglycerol => Cardiolipin. 2 Phosphatidylglycerol <=> Cardiolipin + Glycerol (R07390, EC 2.7.8.-). Catalysed by cardiolipin synthase A/B: SALWKB2_1447.

[Modules complete in this genome]
* Phosphatidylethanolamine (PE) biosynthesis, PA => PS => PE (M00093)
